Pathway: Streptomycin biosynthesis - Erwinia pyrifoliae DSM 12163
KEGG pathway epr00521
Organism: Erwinia pyrifoliae DSM 12163 (Prokaryotes > Bacteria > Enterobacteria > Erwinia)
The steps and any description are KEGG's general ones. This genome's genes are matched to them by orthology.
Class: Metabolism > Biosynthesis of other secondary metabolites

Streptomycin is an aminocyclitol-aminoglycoside antibiotic produced by Streptomyces griseus. Streptomycin consists of aminocyclitol (streptidine), 6-deoxyhexose (streptose), and N-methyl-L-glucosamine moieties, which are formed by independent biosynthetic pathways. All of the moieties are derived from D-glucose. The streptidine moiety is synthesized via myo-inositol, which is then oxidized at C-1 and transaminated to give scyllo-inosamine. After phosphorylation, the compound is transamidinated by arginine. The same procedure is repeated at the C-3 position. The streptose moiety is made from D-glucose via a dTDP-glucose pathway. The exact biosynthetic route for the N-methyl-L-glucosamine moiety is unknown, though the biosynthetic gene cluster have been proposed.

dTDP-L-Rha biosynthesis, Glc-1P => dTDP-L-Rha (module M00793, partly present):
Step 1: D-Glucose 1-phosphate => dTDP-glucose. dTTP + D-Glucose 1-phosphate <=> Diphosphate + dTDP-glucose (R02328, EC 2.7.7.24). Catalysed by glucose-1-phosphate thymidylyltransferase: rmlA (EPYR_00199), rfbA (EPYR_01494).
Step 2: dTDP-glucose => dTDP-4-oxo-6-deoxy-D-glucose. dTDP-glucose <=> dTDP-4-oxo-6-deoxy-D-glucose + H2O (R06513, EC 4.2.1.46). Catalysed by dTDP-glucose 4,6-dehydratase: rmlB (EPYR_00198), rfbB (EPYR_01493).
Step 3: dTDP-4-oxo-6-deoxy-D-glucose => dTDP-4-dehydro-beta-L-rhamnose. Reaction R06514. No gene is listed for this step.
Step 4: dTDP-4-dehydro-beta-L-rhamnose => dTDP-L-rhamnose. Reaction R02777. No gene is listed for this step.

Further reactions:
  D-Glucose 1-phosphate <=> D-Glucose 6-phosphate (R08639, EC 5.4.2.2). Catalysed by phosphoglucomutase: pgm (EPYR_02658).
  1D-myo-Inositol 3-phosphate => myo-Inositol. 1D-myo-Inositol 3-phosphate + H2O <=> myo-Inositol + Orthophosphate (R01187, EC 3.1.3.25). Catalysed by myo-inositol-1(or 4)-monophosphatase: suhB (EPYR_01088).
  myo-Inositol => 2,4,6/3,5-Pentahydroxycyclohexanone. myo-Inositol + NAD+ <=> 2,4,6/3,5-Pentahydroxycyclohexanone + NADH + H+ (R01183, EC 1.1.1.18). Catalysed by myo-inositol 2-dehydrogenase / D-chiro-inositol 1-dehydrogenase: iolG (EPYR_03758).
  D-Glucose => D-Glucose 6-phosphate. ATP + D-Glucose <=> ADP + D-Glucose 6-phosphate (R00299, EC 2.7.1.2). Catalysed by glucokinase: glk (EPYR_01239).
